Pathway: Hedgehog signaling pathway - fly - Halyomorpha halys (brown marmorated stink bug)
KEGG pathway hhal04341
Organism: Halyomorpha halys (brown marmorated stink bug) (Eukaryotes > Animals > Insects > other Insecta)
Projected from a reference pathway through KEGG orthologs, so not all of it need apply to this organism.
Class: Environmental Information Processing > Signal transduction

Interactions and regulation (reference wiring, genes placed by orthology):
  ptc inhibits smo.
  boi binds ptc.
  Smurf activates ptc.
  fu inhibits Su(fu).
  Gprk2 activates smo by phosphorylation.
  Pka-C1 group (Pka-C1, 106682178 [PKA], 106683818 [PKA], 106687088 [PKA], 106687089 [PKA], 106688150 [PKA], 112209999 [PKA]) activates smo by phosphorylation.
  gish/112211092 [CSNK1G]/106679931 [CSNK1E] activates smo by phosphorylation.

Genes:
  sgg (106681917): glycogen synthase kinase 3 beta [K03083; EC 2.7.11.26]
  106688199: glycogen synthase kinase 3 beta [K03083; EC 2.7.11.26]
  SkpA (106683441): S-phase kinase-associated protein 1 [K03094]
  Cul1 (106687639): cullin 1 [K03347]
  Roc1a (106682125): RING-box protein 1A [K03868; EC 2.3.2.32]
  Cul3 (106688567): cullin-3-B isoform X1 [K03869]
  Pka-C1 (106678700): cAMP-dependent protein kinase catalytic subunit [K04345; EC 2.7.11.11]
  106682178: cAMP-dependent protein kinase catalytic subunit alpha-like [K04345; EC 2.7.11.11]
  106683818: cAMP-dependent protein kinase catalytic subunit alpha [K04345; EC 2.7.11.11]
  106687088: cAMP-dependent protein kinase catalytic subunit beta [K04345; EC 2.7.11.11]
  106687089: cAMP-dependent protein kinase catalytic subunit-like [K04345; EC 2.7.11.11]
  106688150: cAMP-dependent protein kinase catalytic subunit [K04345; EC 2.7.11.11]
  112209999: cAMP-dependent protein kinase catalytic subunit alpha-like [K04345; EC 2.7.11.11]
  Smurf (106677240): E3 ubiquitin ligase SMURF1/2 [K04678; EC 2.3.2.26]
  ptc (106692953): patched 1 [K06225]
  smo (106689781): smoothened [K06226]
  fu (106692317): fused [K06228; EC 2.7.11.1]
  Su(fu) (106688355): suppressor of fused [K06229]
  Gprk2 (106684277): G protein-coupled receptor kinase [K08291; EC 2.7.11.16]
  gish (106681365): casein kinase 1, gamma [K08958; EC 2.7.11.1]
  112211092: casein kinase I-like [K08958; EC 2.7.11.1]
  106679931: casein kinase 1, epsilon [K08960; EC 2.7.11.1]
  106678000: homeobox protein engrailed [K09319]
  rdx (106690600): speckle-type POZ protein [K10523]
  boi (106690042): brother of ihog [K20245]
  rasp (106683403): protein-cysteine N-palmitoyltransferase HHAT [K24678; EC 2.3.1.-]
  disp (106686627): protein dispatched 1 [K24680]
